Organism: Amborella trichopoda
Source: MapMan bin assignment (PLAZA 5.0)

Genes assigned to this bin (1):
- ATR0564G425

MapMan bin: Protein biosynthesis > ribosome biogenesis > large ribosomal subunit (LSU) > LSU processome > pre-60S ribosomal subunit nuclear assembly > assembly factor (NOP4)
Identifier: 17.1.2.2.1.2
Parent bin: Protein biosynthesis > ribosome biogenesis > large ribosomal subunit (LSU) > LSU processome > pre-60S ribosomal subunit nuclear assembly
